Valine, leucine and isoleucine degradation in Flavobacterium anhuiense
Subsystem of KBase model GCF_001705175.1, a genome-scale metabolic model of Flavobacterium anhuiense. It holds 21 reactions and 13 genes.
The model file names no subsystems; reactions are grouped by the subsystem or pathway that their identifiers have in BiGG, VMH, KEGG or MetaCyc, so a group may be only a fragment of its pathway.

1. (2S,3S)-3-hydroxy-2-methylbutanoyl-CoA:NAD+ oxidoreductase (rxn02933_c0), EC 1.1.1.178, 1.1.1.35
   NAD + 2-methyl-3-hydroxy-butyryl-CoA <-> NADH + H+ + 2-Methylacetoacetyl-CoA  (cytosol)
   Genes: BB050_RS14045

2. acetyl-CoA:propanoyl-CoA 2-C-acetyltransferase (rxn00676_c0), EC 2.3.1.16, 2.3.1.9
   Acetyl-CoA + Propionyl-CoA <-> CoA + 2-Methylacetoacetyl-CoA  (cytosol)
   Genes: BB050_RS14040 and BB050_RS20580

3. 2-methylpropanoyl-CoA:enzyme N6-(dihydrolipoyl)lysine S-(2-methylpropanoyl)transferase (rxn01925_c0), EC 2.3.1.168
   Dihydrolipoamide + Isobutyryl-CoA <-> CoA + S-(2-Methylpropionyl)-dihydrolipoamide  (cytosol)
   Genes: BB050_RS12720

4. rxn07431 (rxn07431_c0), EC 1.2.4.4
   Lipoamide + 2-Methyl-1-hydroxypropyl-TPP <-> TPP + S-(2-Methylpropionyl)-dihydrolipoamide  (cytosol)
   Genes: BB050_RS18565 and BB050_RS15200

5. rxn07434 (rxn07434_c0), EC 1.2.4.4
   TPP + H+ + 3MOP -> CO2 + 2-Methyl-1-hydroxybutyl-TPP  (cytosol)
   Genes: BB050_RS18565 and BB050_RS15200

6. rxn07435 (rxn07435_c0), EC 1.2.4.4
   Lipoamide + 2-Methyl-1-hydroxybutyl-TPP <-> TPP + S-(2-Methylbutanoyl)-dihydrolipoamide-E  (cytosol)
   Genes: BB050_RS18565 and BB050_RS15200

7. rxn07433 (rxn07433_c0), EC 1.2.4.4
   Lipoamide + 3-Methyl-1-hydroxybutyl-TPP <-> TPP + S-(3-Methylbutanoyl)-dihydrolipoamide-E  (cytosol)
   Genes: BB050_RS18565 and BB050_RS15200

8. rxn07430 (rxn07430_c0), EC 1.2.4.4
   TPP + H+ + 3-Methyl-2-oxobutanoate -> CO2 + 2-Methyl-1-hydroxypropyl-TPP  (cytosol)
   Genes: BB050_RS18565 and BB050_RS15200

9. rxn07432 (rxn07432_c0), EC 1.2.4.4
   TPP + H+ + 4MOP -> CO2 + 3-Methyl-1-hydroxybutyl-TPP  (cytosol)
   Genes: BB050_RS18565 and BB050_RS15200

10. 3-methylbutanoyl-CoA:enzyme N6-(dihydrolipoyl)lysine S-(3-methylbutanoyl)transferase (rxn06586_c0), EC 2.3.1.168
   Dihydrolipoamide + Isovaleryl-CoA <-> CoA + S-(3-Methylbutanoyl)-dihydrolipoamide-E  (cytosol)
   Genes: BB050_RS12720

11. (S)-2-methylbutanoyl-CoA:enzyme N6-(dihydrolipoyl)lysine S-(2-methylbutanoyl)transferase (rxn06335_c0), EC 2.3.1.168
   Dihydrolipoamide + 2-Methylbutyryl-CoA <-> CoA + S-(2-Methylbutanoyl)-dihydrolipoamide-E  (cytosol)
   Genes: BB050_RS12720

12. (S)-3-Hydroxy-3-methylglutaryl-CoA hydro-lyase (trans-3-methylglutaconyl-CoA-forming) (rxn01504_c0), EC 4.2.1.18
   HMG-CoA <-> H2O + 3-Methylglutaconyl-CoA  (cytosol)
   Genes: BB050_RS09485

13. 3-Methylcrotonoyl-CoA:carbon-dioxide ligase (ADP-forming) (rxn02889_c0), EC 6.4.1.4
   ATP + H2CO3 + Dimethylacryloyl-CoA <-> ADP + Phosphate + H+ + 3-Methylglutaconyl-CoA  (cytosol)
   Genes: BB050_RS00510

14. L-Isoleucine:2-oxoglutarate aminotransferase (rxn01575_c0), EC 2.6.1.42
   2-Oxoglutarate + L-Isoleucine <-> L-Glutamate + 3MOP  (cytosol)
   Genes: BB050_RS13955

15. L-Valine:2-oxoglutarate aminotransferase (rxn00903_c0), EC 2.6.1.42, 2.6.1.6
   2-Oxoglutarate + L-Valine <-> L-Glutamate + 3-Methyl-2-oxobutanoate  (cytosol)
   Genes: BB050_RS13955

16. L-Leucine:2-oxoglutarate aminotransferase (rxn00806_c0), EC 2.6.1.42, 2.6.1.6, 2.6.1.67
   2-Oxoglutarate + L-Leucine <-> L-Glutamate + 4MOP  (cytosol)
   Genes: BB050_RS13955

17. L-leucine:NAD+ oxidoreductase(deaminating) (rxn00804_c0), EC 1.4.1.9
   H2O + NAD + L-Leucine <-> NADH + NH3 + H+ + 4MOP  (cytosol)
   Genes: BB050_RS02140

18. L-Valine:NAD+ oxidoreductase(deaminating) (rxn01045_c0), EC 1.4.1.-, 1.4.1.23, 1.4.1.9
   H2O + NAD + L-Valine <-> NADH + NH3 + H+ + 3-Methyl-2-oxobutanoate  (cytosol)
   Genes: BB050_RS02140

19. (S)-3-Hydroxyisobutyryl-CoA hydro-lyase (rxn02949_c0), EC 4.2.1.17
   H2O + Methacrylyl-CoA <-> (S)-3-Hydroxyisobutyryl-CoA  (cytosol)
   Genes: BB050_RS08200

20. (2S,3S)-3-Hydroxy-2-methylbutanoyl-CoA hydro-liase (rxn02934_c0), EC 4.2.1.17
   2-methyl-3-hydroxy-butyryl-CoA <-> H2O + Tiglyl-CoA  (cytosol)
   Genes: BB050_RS08200 or BB050_RS14045

21. (R)-Methylmalonyl-CoA CoA-carbonylmutase (rxn00602_c0), EC 5.4.99.2
   L-methylmalonyl-CoA <-> Succinyl-CoA  (cytosol)
   Genes: scpA [BB050_RS12345] and BB050_RS01515